Purine salvage in Halovenus salina JCM 30072

Genome GCF_026410925.1 (Euryarchaeota); 1 of 5 orthologous groups present.

- Apt, Adenine/guanine phosphoribosyltransferases (COG0503; EC 2.4.2.7): OSC37_RS00990 (WP_267162739.1, 189 aa)
  AMP + diphosphate = 5-phospho-alpha-D-ribose 1-diphosphate + adenine
Not found in this genome: DeoD (COG0813), XapA (COG0005), HptA (COG0634), Hpt1 (COG2236)
